L-proline degradation into L-glutamate in Pseudohongiella spirulinae

Class: Amino-acid degradation. Proteins placed by automatic annotation (unreviewed entries).

Sub-pathway: L-glutamate from L-proline
Step 2 of 2: L-glutamate gamma-semialdehyde dehydrogenase (EC 1.2.1.88); proline dehydrogenase (EC 1.5.5.2). Genes: PS2015_876 (A0A0S2KB40)
  L-glutamate 5-semialdehyde + NAD(+) + H2O = L-glutamate + NADH + 2 H(+) [RHEA:30235]
  L-proline + a quinone = (S)-1-pyrroline-5-carboxylate + a quinol + H(+) [RHEA:23784]
